Triacylglycerol biosynthesis in Bradyrhizobium erythrophlei

Class: Glycerolipid metabolism. Proteins placed by automatic annotation (unreviewed entries).

Member: diacylglycerol O-acyltransferase (EC 2.3.1.20). Genes: SAMN05444170_0439 (A0A1M7SYH5), SAMN05444170_0727 (A0A1M7T4C1)
  an acyl-CoA + a 1,2-diacyl-sn-glycerol = a triacyl-sn-glycerol + CoA [RHEA:10868]
